Polypeptide chain elongation in Clostridium colicanis DSM 13634

Class: Protein biosynthesis. Proteins placed by automatic annotation (unreviewed entries).

Other members. Genes: efp (CLCOL_04440, A0A151AQ91)
